One subsystem of AGORA2 Aeromonas veronii TH0426, a genome-scale metabolic model of Aeromonas veronii TH0426, version 2.01: 5 reactions and 8 genes.

reaction | equation | compartment | EC | gene rule | PMID
(R)-3-Hydroxybutanoyl-CoA:NADP+ oxidoreductase | (R)-3-hydroxybutanoyl-CoA(4-) + NADP+ <=> Acetoacetyl-CoA + H+ + NADPH | cytosol | - | Aeromonas_veronii_TH0426__.RAST.CDS.1604 | -
Formate Dehydrogenase | Formate + NAD+ => CO2 + NADH | cytosol | 1.2.1.2 | Aeromonas_veronii_TH0426__.RAST.CDS.2054 or Aeromonas_veronii_TH0426__.RAST.CDS.1413 | -
Glyoxylate synthase, reversible | CoA + H+ + L-malate <=> Acetyl-CoA + glyoxylate + H2O | cytosol | 2.3.3.9 | Aeromonas_veronii_TH0426__.RAST.CDS.3173 | -
Glyoxylate Oxidase | glyoxylate + H2O + NAD+ => 2 H+ + NADH + oxalate(2-) | cytosol | - | Aeromonas_veronii_TH0426__.RAST.CDS.2647 or Aeromonas_veronii_TH0426__.RAST.CDS.3610 or Aeromonas_veronii_TH0426__.RAST.CDS.4608 | -
Phosphoglycolate Phosphatase | 2-phosphonatoglycolate(3-) + H2O => glycolate + phosphate | cytosol | 3.1.3.18 | Aeromonas_veronii_TH0426__.RAST.CDS.1320 | -

Genes: Aeromonas_veronii_TH0426__.RAST.CDS.1604, Aeromonas_veronii_TH0426__.RAST.CDS.2054, Aeromonas_veronii_TH0426__.RAST.CDS.1413, Aeromonas_veronii_TH0426__.RAST.CDS.2647, Aeromonas_veronii_TH0426__.RAST.CDS.3610, Aeromonas_veronii_TH0426__.RAST.CDS.4608, Aeromonas_veronii_TH0426__.RAST.CDS.3173, Aeromonas_veronii_TH0426__.RAST.CDS.1320

Subsystem: Glyoxylate and dicarboxylate metabolism